Pathway: Other types of O-glycan biosynthesis - Dalotia coriaria (greenhouse rove beetle)
KEGG pathway dcor00514
Organism: Dalotia coriaria (greenhouse rove beetle) (Eukaryotes > Animals > Insects > Coleoptera)
The steps and any description are KEGG's general ones. This genome's genes are matched to them by orthology.
Only part of this genome's gene assignments is listed here.
Class: Metabolism > Glycan biosynthesis and metabolism

[Reactions]
UDP-N-acetyl-D-galactosamine + [Protein]-L-serine <=> UDP + Tn antigen (R05907, EC 2.4.1.41). Catalysed by polypeptide N-acetylgalactosaminyltransferase: 135791262, Pgant2 (135792321), Pgant9 (135794546).
Dolichyl phosphate D-mannose + [Protein]-L-serine <=> Dolichyl phosphate + G13027 (R07620, EC 2.4.1.109). Catalysed by dolichyl-phosphate-mannose-protein mannosyltransferase: twisted (135799699).
UDP-N-acetyl-D-glucosamine + G13052 <=> UDP + G13053 (R09296, EC 2.4.1.222). Catalysed by fringe: fng (135804383).
UDP-N-acetyl-D-glucosamine + [Protein]-L-serine <=> UDP + G12573 (R09304, EC 2.4.1.255). Catalysed by protein O-GlcNAc transferase: 135793216, 135802294.
